L-arginine biosynthesis in Trichoderma arundinaceum

Class: Amino-acid biosynthesis. Proteins placed by automatic annotation (unreviewed entries).

Sub-pathway: L-arginine from L-ornithine and carbamoyl phosphate
Step 3 of 3: argininosuccinate lyase (EC 4.3.2.1). Genes: TARUN_8295 (A0A395ND82)
  2-(N(omega)-L-arginino)succinate = fumarate + L-arginine [RHEA:24020]

Sub-pathway: N(2)-acetyl-L-ornithine from L-glutamate
Step 1 of 4: amino-acid N-acetyltransferase (EC 2.3.1.1). Genes: TARUN_9588 (A0A395NA34)
  L-glutamate + acetyl-CoA = N-acetyl-L-glutamate + CoA + H(+) [RHEA:24292]
Step 1 of 4: amino-acid N-acetyltransferase (EC 2.3.1.1); glutamate N-acetyltransferase (EC 2.3.1.35). Genes: TARUN_2970 (A0A395NTD2)
  L-glutamate + acetyl-CoA = N-acetyl-L-glutamate + CoA + H(+) [RHEA:24292]
  N(2)-acetyl-L-ornithine + L-glutamate = N-acetyl-L-glutamate + L-ornithine [RHEA:15349]
Step 2 of 4: acetylglutamate kinase (EC 2.7.2.8). Genes: TARUN_1738 (A0A395NWJ3)
  N-acetyl-L-glutamate + ATP = N-acetyl-L-glutamyl 5-phosphate + ADP [RHEA:14629]

Not placed at a step:
Other members. Genes: TARUN_4272 (A0A395NPD2), TARUN_1379 (A0A395NXN8), TARUN_201 (A0A395P137)
